# Protein modification > phosphorylation > CAMK protein kinase superfamily > SNF1-related SnRK1 kinase complex > regulatory subunit beta

Organism: Asparagus officinalis
Source: MapMan bin assignment (PLAZA 5.0)

Genes assigned to this bin (4):
evm.TU.AsparagusV1_01.700.V1.1, evm.TU.AsparagusV1_04.1759.V1.1, evm.TU.AsparagusV1_07.1705.V1.1, evm.TU.AsparagusV1_08.3061.V1.1

Identifier: 18.4.5.1.2
Parent bin: Protein modification > phosphorylation > CAMK protein kinase superfamily > SNF1-related SnRK1 kinase complex
